MapMan bin: Protein biosynthesis > ribosome biogenesis > small ribosomal subunit (SSU) > SSU processome > pre-40S ribosomal subunit nuclear export > protein kinase (RIO2)
Species: Oryza sativa ssp. indica
Database: MapMan bin assignment (PLAZA 5.0)
Identifier: 17.1.3.2.2.3
Parent bin: Protein biosynthesis > ribosome biogenesis > small ribosomal subunit (SSU) > SSU processome > pre-40S ribosomal subunit nuclear export

Genes assigned to this bin (1):
- OsR498G0102485400.01
